A KEGG organism pathway
Organism: Pyricularia grisea (Eukaryotes > Fungi > Ascomycetes > Sordariomycetes)
Derived from the reference map by orthology, which does not show that the pathway is active here.

Interactions and regulation (reference wiring, genes placed by orthology)
* PgNI_10718 [VAMP4] activates PgNI_06821 [STX1B_2_3]/PgNI_08268 [STX1B_2_3].
* PgNI_10718 [VAMP4] activates the complex of PgNI_05960 [STX16] + PgNI_08118 [VTI1].
* PgNI_01748 [YKT6] activates the complex of PgNI_08118 [VTI1] + PgNI_00949 [STX8]/PgNI_06628 [VAM7].
* PgNI_07603 [BET1]/PgNI_01361 [BET1] activates the complex of PgNI_06864 [SEC22] + PgNI_11181 [GOSR2] + PgNI_10452 [STX5].
* PgNI_06864 [SEC22] activates PgNI_03897 [SEC20].

Genes
* PgNI_06821: uncharacterized protein [K08486]
* PgNI_08268: uncharacterized protein [K08486]
* PgNI_05960: hypothetical protein [K08489]
* PgNI_10452: hypothetical protein [K08490]
* PgNI_08118: uncharacterized protein [K08493]
* PgNI_04883: uncharacterized protein [K08495]
* PgNI_11181: hypothetical protein [K08496]
* PgNI_03897: uncharacterized protein [K08497]
* PgNI_00949: uncharacterized protein [K08501]
* PgNI_06628: hypothetical protein [K08502]
* PgNI_07603: uncharacterized protein [K08504]
* PgNI_01361: uncharacterized protein [K08504]
* PgNI_10718: hypothetical protein [K08513]
* PgNI_03812: uncharacterized protein [K08515]
* PgNI_01748: uncharacterized protein [K08516]
* PgNI_06864: uncharacterized protein [K08517]

The pathway described above: SNARE interactions in vesicular transport - Pyricularia grisea
KEGG pathway pgri04130
Class: Genetic Information Processing > Folding, sorting and degradation
